Organism: Rattus norvegicus (translated from human by orthology)
Evidence: text mining, prediction, high-throughput screens or automatic expansion of pathway diagrams; not curated as such by hand

Text-mined or predicted regulation:
- Esr1 regulates transcription of [this gene product] [HTRIdb, PAZAR, DoRothEA confidence D; PMID 18414489]
- Transcription factors without a cited paper, each regulates transcription of [this gene product]: A0A8I5ZMQ8, A6IHU9, Egr1, Fos, Foxa1, Gata2, Hnf4a, Mitf, Prdm14, Runx1, Spi1, Tal1, Tfap2c [PAZAR, DoRothEA confidence D]

Target: Slc24a3
Identifier: A0A8I6AJI6